Regulon: LPERR06G03670 targets (part 1 of 4)
Species: Leersia perrieri
Database: PlantRegMap
Method: promoter scan with the factor's binding motif, no further support

Genes with the motif in their promoter (7511):
LPERR05G10140 LPERR04G02630 LPERR09G11770 LPERR01G36480 LPERR01G35830 LPERR05G08810 LPERR03G31230 LPERR12G05750 LPERR12G04610 LPERR07G18440 LPERR09G05940 LPERR06G21660 LPERR03G05460 LPERR11G10030 LPERR03G18620 LPERR02G19920 LPERR02G09220 LPERR08G14840 LPERR10G14160 LPERR09G10600 LPERR07G10170 LPERR06G06200 LPERR04G05450 LPERR10G10010 LPERR03G00870
LPERR12G03740 LPERR12G08990 LPERR03G24780 LPERR09G09390 LPERR11G13850 LPERR01G14970 LPERR05G13350 LPERR02G12750 LPERR05G16570 LPERR06G17190 LPERR10G08010 LPERR02G18730 LPERR07G11420 LPERR03G31210 LPERR03G17290 LPERR11G11490 LPERR03G00370 LPERR04G08940 EPlLPEG00000001299 LPERR09G15190 LPERR09G09610 LPERR03G07370 LPERR10G14680 LPERR08G04630 LPERR01G38430
LPERR02G27150 EPlLPEG00000001417 LPERR01G17270 LPERR12G14320 LPERR01G04610 LPERR03G14100 LPERR05G06980 LPERR01G35190 LPERR04G16180 LPERR06G09210 LPERR09G02220 LPERR02G25140 LPERR11G09810 LPERR11G00480 LPERR12G05210 LPERR07G18800 LPERR01G15440 LPERR11G15820 LPERR05G19810 LPERR01G33860 LPERR03G14200 LPERR05G02200 LPERR01G00560 LPERR03G01960 LPERR11G02280
LPERR02G02640 LPERR03G20950 LPERR02G04170 LPERR05G04540 LPERR11G06510 LPERR10G07120 LPERR06G01550 LPERR02G20510 LPERR01G34750 LPERR04G06990 LPERR06G22760 LIP1P LPERR03G07660 LPERR03G04560 LPERR03G17930 LPERR12G06730 LPERR10G12880 LPERR12G13020 LPERR11G08140 LPERR11G03450 LPERR01G19120 LPERR07G15920 LPERR12G13730 LPERR03G03140 LPERR07G02600
LPERR01G23380 LPERR01G04310 LPERR10G04200 LPERR07G07310 LPERR02G23820 LPERR07G05810 LPERR12G03530 LPERR01G15140 LPERR04G05880 LPERR04G24270 LPERR11G11390 LPERR09G03290 LPERR09G11720 LPERR03G18660 LPERR12G10200 LPERR04G09080 LPERR04G05670 LPERR03G23390 LPERR07G24160 LPERR12G16850 LPERR05G14540 LPERR01G22950 LPERR01G17140 LPERR01G23290 LPERR10G12390
LPERR11G19810 LPERR05G16530 LPERR06G12070 LPERR09G15840 LPERR07G07440 LPERR05G04190 LPERR03G17660 LPERR02G01000 LPERR05G22470 LPERR04G20750 LPERR02G19420 LPERR04G14890 LPERR01G06790 LPERR11G16630 LPERR11G14270 LPERR09G11900 LPERR01G39440 LPERR08G15900 LPERR02G04790 LPERR01G24780 LPERR10G06600 LPERR12G03410 LPERR04G05850 LPERR12G06720 LPERR08G15360
LPERR10G00830 LPERR07G19820 LPERR04G00900 LPERR03G09120 LPERR08G17840 LPERR08G00100 LPERR03G19800 LPERR10G11400 LPERR03G11450 LPERR12G08950 LPERR11G02570 LPERR05G14680 LPERR03G22100 LPERR01G18100 LPERR05G23170 LPERR04G01680 LPERR09G04120 LPERR12G04430 LPERR03G15570 LPERR09G13260 LPERR10G03140 LPERR12G05620 LPERR12G16350 LPERR08G09590 LPERR04G04030
LPERR12G06280 LPERR02G08950 LPERR03G07200 LPERR09G03410 LPERR01G33050 LPERR03G22390 LPERR01G16030 LPERR08G17830 LPERR06G05210 LPERR07G15310 LPERR03G32060 LPERR12G12790 LPERR08G03860 LPERR06G01500 LPERR09G05530 LPERR07G23400 LPERR01G38420 LPERR06G04960 LPERR03G05640 LPERR03G08370 LPERR04G12100 LPERR01G12500 LPERR12G04350 LPERR06G02450 LPERR05G08590
LPERR08G18070 LPERR12G05080 LPERR03G07180 LPERR12G00130 LPERR11G08240 EPlLPEG00000001295 LPERR05G05860 LPERR07G15600 LPERR12G13560 LPERR03G03880 LPERR01G01230 LPERR09G14810 LPERR02G13880 LPERR01G04890 LPERR09G11630 LPERR01G02230 LPERR08G20750 LPERR01G07020 LPERR12G15840 LPERR05G14050 LPERR06G03330 LPERR07G19870 LPERR07G08300 LPERR08G14040 LPERR10G00610
LPERR08G13310 LPERR05G23880 LPERR08G04680 LPERR02G01270 LPERR01G04680 LPERR08G09160 LPERR02G23860 LPERR08G17730 LPERR06G04370 LPERR05G00370 LPERR05G06350 LPERR11G02740 LPERR05G19240 LPERR01G12200 LPERR04G09780 LPERR08G16620 LPERR07G00080 LPERR07G13750 LPERR09G09990 LPERR12G13070 LPERR06G11130 LPERR10G15400 LPERR01G17420 LPERR06G18240 LPERR12G10470
LPERR12G07090 LPERR06G17780 LPERR10G05370 LPERR02G16710 LPERR09G06560 LPERR08G09800 LPERR01G14340 LPERR05G18680 LPERR02G21190 LPERR06G04090 LPERR01G11080 LPERR08G10770 LPERR02G07030 LPERR03G17730 LPERR12G15640 LPERR09G11870 LPERR02G14820 LPERR01G00710 LPERR06G20210 LPERR07G05900 LPERR07G05430 LPERR08G17530 LPERR03G31500 LPERR02G23470 LPERR05G11230
LPERR09G00630 LPERR09G03370 LPERR03G32830 LPERR10G11990 LPERR08G07540 LPERR01G00120 LPERR11G05840 LPERR08G07810 LPERR04G23270 LPERR06G17990 LPERR01G34090 LPERR05G02310 LPERR07G22440 LPERR01G30960 LPERR06G22540 LPERR06G05240 LPERR09G06810 LPERR09G11750 LPERR04G13310 LPERR03G07090 LPERR03G28340 LPERR01G25630 LPERR06G23270 LPERR04G03890 LPERR04G16910
LPERR09G15020 LPERR11G16380 LPERR06G04980 LPERR03G05250 LPERR07G14800 LPERR05G18290 LPERR02G22970 LPERR12G15540 LPERR07G09200 LPERR01G30130 LPERR12G03760 LPERR02G15100 LPERR03G34690 LPERR09G08410 LPERR04G06140 EPlLPEG00000000968 LPERR02G09870 LPERR07G04930 LPERR08G07620 LPERR01G17080 LPERR12G04210 LPERR12G10940 LPERR09G02450 LPERR06G11890 LPERR07G17810
LPERR07G19090 LPERR04G13760 LPERR03G16100 LPERR11G14700 LPERR05G15540 LPERR10G12700 LPERR12G14800 LPERR09G02240 LPERR02G29650 LPERR01G05710 LPERR06G08450 LPERR08G04570 LPERR01G15710 LPERR12G00210 LPERR09G12210 LPERR05G04660 LPERR04G07140 LPERR08G04260 LPERR01G38860 LPERR02G27020 LPERR09G14470 LPERR04G09790 LPERR11G09970 LPERR08G08050 LPERR11G05800
LPERR01G12830 LPERR01G11330 LPERR05G00060 LPERR02G14180 LPERR10G09280 LPERR02G07080 LPERR02G26030 LPERR04G09640 LPERR04G08380 LPERR07G15490 LPERR08G01010 LPERR05G19140 LPERR01G31370 LPERR06G22720 EPlLPEG00000000974 LPERR11G09790 LPERR01G30850 LPERR09G03960 LPERR01G10160 LPERR05G05890 LPERR06G05300 LPERR06G03080 LPERR08G06030 LPERR03G02740 LPERR05G17730
LPERR04G11370 LPERR10G03050 LPERR03G33760 LPERR01G05680 LPERR03G22200 LPERR05G02940 LPERR06G16390 LPERR08G04800 LPERR02G29360 LPERR12G03840 LPERR02G06780 LPERR03G07380 LPERR04G01190 LPERR07G12260 LPERR07G03810 LPERR10G04120 LPERR06G10720 LPERR11G05590 LPERR11G01880 LPERR04G05100 LPERR03G16620 LPERR07G22220 LPERR11G14410 LPERR01G05350 LPERR02G15860
LPERR06G05290 LPERR12G02950 LPERR08G15520 LPERR01G03070 LPERR05G09860 LPERR12G12910 LPERR08G15970 LPERR05G01280 LPERR07G11950 LPERR03G17840 LPERR04G21630 LPERR07G07250 LPERR02G24750 LPERR12G03430 LPERR04G14790 LPERR10G07520 LPERR07G04970 LPERR03G20820 LPERR11G03170 LPERR11G15540 LPERR03G23480 LPERR05G21160 LPERR07G05500 LPERR08G07420 LPERR11G15130
LPERR07G22130 LPERR04G04650 LPERR04G03520 LPERR11G18200 LPERR07G05410 LPERR02G01070 LPERR08G09630 LPERR11G16190 LPERR08G01980 LPERR06G12050 LPERR05G20620 LPERR11G04400 LPERR03G34530 LPERR02G07690 LPERR06G18460 LPERR01G19540 LPERR01G36660 LPERR08G00110 LPERR04G21010 LPERR01G14370 LPERR11G06090 LPERR12G03680 LPERR10G05790 LPERR05G22040 LPERR03G05870
LPERR12G13740 LPERR09G02710 LPERR03G34600 LPERR06G04440 LPERR11G02620 LPERR03G35640 LPERR12G04340 LPERR02G23990 LPERR08G00030 LPERR07G00910 LPERR08G14210 LPERR08G02360 LPERR08G14510 LPERR07G11530 LPERR01G31800 LPERR09G08550 LPERR02G02190 LPERR03G18270 LPERR11G07160 LPERR03G22780 LPERR09G13600 LPERR07G03440 LPERR10G10310 LPERR06G18940 LPERR03G25120
LPERR11G17320 LPERR05G02350 LPERR01G03820 LPERR05G11630 LPERR10G10160 LPERR06G01190 LPERR02G31190 LPERR02G10570 LPERR05G21460 LPERR08G11730 LPERR11G16890 LPERR01G15400 LPERR07G06210 LPERR12G05280 EPlLPEG00000001693 LPERR01G24620 LPERR07G03480 LPERR01G16790 LPERR04G12500 LPERR11G19230 LPERR07G21860 LPERR08G01530 LPERR02G22340 LPERR06G09100 LPERR02G04240
LPERR09G01460 LPERR08G01860 LPERR07G18040 LPERR08G06260 LPERR05G12080 LPERR06G10100 LPERR02G07710 LPERR07G05270 LPERR02G16130 LPERR08G15220 LPERR09G13250 LPERR08G13140 LPERR05G05350 LPERR09G14790 LPERR06G13160 LPERR09G04920 LPERR06G03180 LPERR02G18980 LPERR03G19550 LPERR01G11730 LPERR02G13220 LPERR05G02570 LPERR12G13580 LPERR04G01360 LPERR09G01190
LPERR01G29990 LPERR01G08570 LPERR03G04340 LPERR07G16810 LPERR11G05570 LPERR01G14930 LPERR09G07420 LPERR05G22080 LPERR07G19740 LPERR03G34800 LPERR04G02980 LPERR03G13790 LPERR03G11290 LPERR11G07230 LPERR11G15630 LPERR12G16830 LPERR08G19420 LPERR11G20430 LPERR11G13090 LPERR06G11670 LPERR04G15750 LPERR01G07830 LPERR05G15650 LPERR12G12150 LPERR02G12610
LPERR12G16750 LPERR08G07740 LPERR07G23370 LPERR09G13360 LPERR01G19530 LPERR09G05370 LPERR04G02180 LPERR12G00410 LPERR04G20610 LPERR03G20710 LPERR06G08800 LPERR10G03620 LPERR02G05220 LPERR02G24720 LPERR03G25310 LPERR03G02810 LPERR01G17380 LPERR03G34300 LPERR07G12690 LPERR03G04650 EPlLPEG00000001978 LPERR05G19290 LPERR10G14450 LPERR01G04910 LPERR06G01060
LPERR05G06290 LPERR01G19240 LPERR08G10870 LPERR02G17400 LPERR07G00140 LPERR02G24240 LPERR02G03240 LPERR06G00990 LPERR01G14440 LPERR05G23440 LPERR03G00640 LPERR08G12410 LPERR11G07370 LPERR04G21090 LPERR11G15150 LPERR03G27950 LPERR10G14380 LPERR06G11660 LPERR05G22050 LPERR01G24340 LPERR11G00520 LPERR11G06710 LPERR01G01430 LPERR05G16330 LPERR05G13120
LPERR09G12810 LPERR02G31280 LPERR04G12910 LPERR06G23620 LPERR08G13420 LPERR07G10050 LPERR08G02450 LPERR02G29430 LPERR10G14240 LPERR01G34920 LPERR06G20020 LPERR02G19780 LPERR02G31210 LPERR11G20420 LPERR12G04880 LPERR07G03360 LPERR02G18760 LPERR06G15150 LPERR09G14570 LPERR09G16270 LPERR01G30310 LPERR07G15850 LPERR03G16040 LPERR01G23530 LPERR06G01850
LPERR12G05100 LPERR11G10590 LPERR05G11980 LPERR06G15350 LPERR04G22940 LPERR09G11270 LPERR11G19960 LPERR02G11450 LPERR06G20770 LPERR04G10560 LPERR10G03320 LPERR06G20790 LPERR06G02650 LPERR06G08310 LPERR06G10570 LPERR11G16600 LPERR06G02670 LPERR06G04000 LPERR04G00190 LPERR02G21250 LPERR05G09440 LPERR10G01840 LPERR01G18270 LPERR01G03540 LPERR04G12030
LPERR03G13100 LPERR06G08900 LPERR08G14310 LPERR07G06010 LPERR01G02720 LPERR05G11590 LPERR06G19610 LPERR04G22990 LPERR02G03370 LPERR10G11590 LPERR10G04440 LPERR03G04070 LPERR01G16200 LPERR03G06990 LPERR02G18410 LPERR12G02490 LPERR04G07420 LPERR04G13450 LPERR03G23580 LPERR05G23480 LPERR11G10210 LPERR07G19550 LPERR08G04370 LPERR10G02280 LPERR07G02950
LPERR05G07220 LPERR08G01700 LPERR01G38020 LPERR06G09200 LPERR05G13610 LPERR05G22260 LPERR04G01720 LPERR03G06190 LPERR03G02900 LPERR06G09630 LPERR09G09000 LPERR08G10950 LPERR08G17640 LPERR01G15010 LPERR08G18730 LPERR02G03560 LPERR12G00620 LPERR09G08380 LPERR02G12170 LPERR10G11760 LPERR12G01710 LPERR06G22370 LPERR08G00750 LPERR11G06420 LPERR05G10380
LPERR01G15650 LPERR06G07680 LPERR05G23840 LPERR07G06300 LPERR02G14390 LPERR03G00340 LPERR02G14300 LPERR12G08060 LPERR01G37190 LPERR12G10050 LPERR12G16700 LPERR03G28210 LPERR01G39970 LPERR08G08110 LPERR04G01430 LPERR01G22230 LPERR01G00540 LPERR06G20880 LPERR05G17150 LPERR12G13820 LPERR11G09380 LPERR05G17740 LPERR10G08960 LPERR04G14910 LPERR03G31570
LPERR02G14570 LPERR09G11810 LPERR01G26540 LPERR10G12040 LPERR05G02450 LPERR06G00910 LPERR07G16030 LPERR01G00730 LPERR01G30280 LPERR02G19070 LPERR04G06010 LPERR07G06510 LPERR07G21260 LPERR03G22700 LPERR02G10140 LPERR08G19670 LPERR05G18260 LPERR07G21620 LPERR11G14880 LPERR04G20530 LPERR12G09940 LPERR09G00390 LPERR10G06780 LPERR05G23110 LPERR06G04210
LPERR02G28540 LPERR03G16970 LPERR01G26380 LPERR12G10740 LPERR03G06090 LPERR09G03590 LPERR01G04390 LPERR04G04190 LPERR02G29180 LPERR07G03990 LPERR01G19310 LPERR01G33730 LPERR07G17390 LPERR12G16310 LPERR02G23310 LPERR07G07960 LPERR01G17540 LPERR08G13210 LPERR07G14690 LPERR05G12540 LPERR02G11520 LPERR08G15240 LPERR05G06450 LPERR02G12940 LPERR11G00720
LPERR03G03480 LPERR04G18120 LPERR01G31590 LPERR03G07190 LPERR03G00030 LPERR02G07600 LPERR07G15540 LPERR01G11400 LPERR05G08360 LPERR07G20830 LPERR03G33080 LPERR02G14510 LPERR07G20610 LPERR11G13110 LPERR06G15360 LPERR04G15210 LPERR01G27160 LPERR02G13460 LPERR08G19380 LPERR10G09050 LPERR08G20170 LPERR07G17360 LPERR08G18940 LPERR10G07900 LPERR11G11810
LPERR03G04620 LPERR05G17510 LPERR01G05150 LPERR02G25220 LPERR12G11910 LPERR07G12460 LPERR11G05020 LPERR01G08800 LPERR02G24150 LPERR11G09180 LPERR11G04460 LPERR06G23830 LPERR12G03570 LPERR04G09020 LPERR05G15920 LPERR05G01290 LPERR05G10220 LPERR12G06850 LPERR06G01160 LPERR04G25820 LPERR04G17180 LPERR02G26930 LPERR02G08970 LPERR07G19170 LPERR01G24300
LPERR08G13810 LPERR03G30760 LPERR08G09360 LPERR05G13450 LPERR02G13370 LPERR02G03230 LPERR12G06750 LPERR03G18080 LPERR05G06380 LPERR03G33340 LPERR03G31170 LPERR10G07710 LPERR01G21480 LPERR05G04520 LPERR12G10110 LPERR07G23960 LPERR07G15000 LPERR07G13920 LPERR04G16940 LPERR11G05270 LPERR06G23630 LPERR02G13190 LPERR11G15810 LPERR12G07910 LPERR03G17090
EPlLPEG00000000804 LPERR03G01250 LPERR01G34200 EPlLPEG00000001908 LPERR08G07230 LPERR07G11930 LPERR03G28380 LPERR12G04160 LPERR02G30390 LPERR01G01730 LPERR01G05130 LPERR04G09230 LPERR08G16540 LPERR05G02490 LPERR08G05310 LPERR04G19690 LPERR02G15980 LPERR11G19040 LPERR04G02950 LPERR06G02710 LPERR01G31850 LPERR10G13950 LPERR12G15390 LPERR07G14400 LPERR07G07180
LPERR10G06900 LPERR03G01940 LPERR05G00070 LPERR12G16950 LPERR05G13250 LPERR02G02570 LPERR11G13250 LPERR08G12590 LPERR03G05490 LPERR02G31770 LPERR02G00280 LPERR03G30140 LPERR03G01280 LPERR01G25520 LPERR12G07500 LPERR09G07800 LPERR05G21240 LPERR01G16640 LPERR04G12360 LPERR12G15700 LPERR03G25080 LPERR01G00840 LPERR11G10660 LPERR10G12990 LPERR01G05410
LPERR12G09170 LPERR07G19780 LPERR10G09350 LPERR10G06280 LPERR02G10170 LPERR08G20500 LPERR11G03390 LPERR01G22130 LPERR08G01770 LPERR09G08180 LPERR11G04250 LPERR02G12080 LPERR03G08760 LPERR01G17430 LPERR02G29900 LPERR05G13930 LPERR06G13560 LPERR12G14770 LPERR04G13100 LPERR03G17200 LPERR02G18780 LPERR09G00230 LPERR12G03640 LPERR01G22620 LPERR03G04470
LPERR05G02800 LPERR08G01230 LPERR06G15560 LPERR05G19540 EPlLPEG00000000291 LPERR07G07660 LPERR11G15970 LPERR09G11680 LPERR01G35340 LPERR03G25520 LPERR01G34080 LPERR01G05880 LPERR11G17700 LPERR09G10610 LPERR08G04610 LPERR12G16560 LPERR01G35750 LPERR01G17890 LPERR11G00280 LPERR02G12600 LPERR03G23120 LPERR11G00920 LPERR04G17120 LPERR01G34470 LPERR02G30150
LPERR11G04440 LPERR09G08940 LPERR02G24370 EPlLPEG00000001209 LPERR04G03510 LPERR08G08300 LPERR11G01110 LPERR08G12160 LPERR09G01480 LPERR05G19770 LPERR02G21670 LPERR07G05420 LPERR02G02460 LPERR01G06640 LPERR10G12270 LPERR01G10490 LPERR03G15140 LPERR01G39570 LPERR11G03710 LPERR03G09270 LPERR12G15750 LPERR02G28080 LPERR02G16800 LPERR01G10870 LPERR03G13080
LPERR11G08560 LPERR10G11840 LPERR01G04730 LPERR03G03260 LPERR02G31660 LPERR01G09190 LPERR07G10500 LPERR12G14460 LPERR04G02780 LPERR04G15400 LPERR12G08300 LPERR02G16220 LPERR06G22700 LPERR02G09020 LPERR02G14000 LPERR04G16780 LPERR01G18380 LPERR05G19840 LPERR09G14610 LPERR06G13100 LPERR06G06930 LPERR09G16400 LPERR03G26920 LPERR01G17200 LPERR03G05050
LPERR01G22190 LPERR01G33640 LPERR05G08260 LPERR10G01750 LPERR10G03350 LPERR05G20940 LPERR06G11170 LPERR06G05630 LPERR08G15440 LPERR11G12060 LPERR02G26250 LPERR04G10550 LPERR01G16190 LPERR01G16260 LPERR08G20200 LPERR09G02350 LPERR12G11970 LPERR08G18620 LPERR05G17170 LPERR03G29640 LPERR03G07740 LPERR02G02990 LPERR03G31450 LPERR03G33920 LPERR02G11410
LPERR01G27700 LPERR08G16590 LPERR07G00300 LPERR07G16990 LPERR07G23980 LPERR10G10820 LPERR11G07250 LPERR02G19610 EPlLPEG00000001264 LPERR11G17480 LPERR08G18160 LPERR01G00360 LPERR06G15060 LPERR03G25610 LPERR03G00390 LPERR06G22020 LPERR09G07160 LPERR10G11310 LPERR05G15460 LPERR01G12240 LPERR03G16870 LPERR05G03290 LPERR08G20180 LPERR02G06080 LPERR12G06740
LPERR02G02940 LPERR02G29110 LPERR01G15580 LPERR01G26690 LPERR09G04370 LPERR04G01060 LPERR12G15970 LPERR03G24360 LPERR06G05520 LPERR01G22970 LPERR11G09820 LPERR06G09600 LPERR12G05500 LPERR07G19620 LPERR04G12980 LPERR07G11500 LPERR05G15830 LPERR05G11730 LPERR06G11860 LPERR11G14940 LPERR01G18440 LPERR06G09450 LPERR01G35160 LPERR05G04670 LPERR05G15210
LPERR04G01230 LPERR05G09080 LPERR08G14000 LPERR02G31810 LPERR02G26170 LPERR07G10400 LPERR05G21420 LPERR01G06440 LPERR07G00830 LPERR11G02500 LPERR08G17440 LPERR08G01070 LPERR08G13040 LPERR12G11540 LPERR03G27290 LPERR03G14750 LPERR11G04010 LPERR08G12730 LPERR12G07180 LPERR11G08470 LPERR12G00380 LPERR11G12850 LPERR07G23310 LPERR05G10330 LPERR01G39490
LPERR04G21080 LPERR01G19930 LPERR05G22580 LPERR01G39740 LPERR11G18600 LPERR03G20410 LPERR11G12900 LPERR10G03840 LPERR03G05340 LPERR07G07930 LPERR03G16280 LPERR03G00420 LPERR05G23310 LPERR09G13140 LPERR12G13650 LPERR11G17400 LPERR02G12220 LPERR06G02990 LPERR05G16370 LPERR11G16570 LPERR08G05420 LPERR05G13960 LPERR08G05220 LPERR10G11190 LPERR05G12610
LPERR06G13020 LPERR12G15480 LPERR05G19430 LPERR09G02140 LPERR01G35730 LPERR06G10640 LPERR01G09780 LPERR12G14100 LPERR05G17520 LPERR01G17480 LPERR03G19100 LPERR12G15810 LPERR08G11430 LPERR07G20210 LPERR09G06000 LPERR10G09080 LPERR12G04870 LPERR05G17890 LPERR11G01100 LPERR11G07450 LPERR11G05710 LPERR10G05350 LPERR04G25520 LPERR01G14860 LPERR08G06250
LPERR06G17720 LPERR08G09130 LPERR03G35470 LPERR08G04760 LPERR09G11970 LPERR07G17100 LPERR04G14710 LPERR03G17830 LPERR02G12740 RBCS LPERR09G01280 LPERR06G21790 LPERR09G15240 LPERR07G13990 LPERR02G10020 LPERR02G23680 LPERR10G10240 LPERR01G07260 LPERR04G09580 LPERR06G00500 LPERR04G14100 LPERR05G00290 LPERR03G12190 LPERR07G12230 LPERR12G12340
LPERR07G23730 LPERR09G15260 LPERR05G09130 LPERR09G05220 LPERR01G29690 LPERR10G14390 LPERR11G17530 LPERR12G10080 LPERR07G10470 LPERR10G01830 LPERR08G18310 LPERR05G10520 LPERR01G38710 LPERR12G09560 LPERR12G13470 LPERR06G09270 LPERR04G21540 LPERR03G28810 LPERR04G00570 LPERR06G16310 LPERR05G11180 LPERR03G23890 LPERR07G21170 LPERR07G04530 LPERR09G01830
LPERR05G21900 LPERR05G18270 LPERR05G14500 LPERR03G34450 LPERR09G03100 LPERR11G08780 LPERR09G13780 LPERR03G25100 LPERR07G21510 LPERR06G10630 LPERR03G09020 LPERR01G15280 LPERR05G23470 LPERR02G08580 LPERR03G02440 LPERR08G10250 LPERR06G18890 LPERR11G20460 LPERR01G05500 LPERR04G09680 LPERR10G07420 LPERR06G00530 LPERR12G03800 LPERR11G01350 LPERR08G18670
LPERR03G18590 LPERR02G06830 LPERR02G09720 LPERR02G28740 LPERR01G01790 LPERR03G08330 LPERR07G21460 LPERR12G13510 LPERR04G14580 LPERR08G15770 LPERR04G09880 LPERR01G02740 LPERR05G19660 LPERR08G17020 LPERR07G09380 LPERR07G23870 LPERR10G01030 LPERR06G00050 LPERR03G03920 LPERR02G06070 LPERR12G15160 LPERR01G34520 LPERR07G00490 LPERR04G04780 LPERR05G04060
LPERR05G13800 LPERR07G15330 LPERR04G15230 LPERR08G11680 LPERR05G01370 LPERR10G06650 LPERR07G14630 LPERR04G13070 LPERR12G03620 LPERR01G09020 LPERR01G19350 LPERR08G20510 LPERR06G22450 LPERR03G06050 LPERR01G07520 LPERR08G01410 LPERR05G00680 LPERR04G09060 LPERR08G13720 LPERR02G08820 LPERR01G04800 LPERR01G02370 LPERR03G29690 LPERR01G15910 LPERR01G05020
LPERR07G09390 LPERR06G15610 LPERR08G10990 LPERR05G02210 LPERR03G32620 LPERR01G30590 LPERR09G01990 LPERR05G09820 LPERR12G00860 LPERR04G03860 LPERR11G13010 LPERR04G09120 LPERR06G05030 LPERR03G03530 LPERR08G05060 LPERR12G06070 LPERR04G07520 LPERR03G22000 LPERR02G31860 LPERR03G08100 LPERR02G02880 LPERR08G19290 LPERR12G11680 LPERR01G26760 LPERR02G24290
LPERR08G02580 LPERR01G19730 LPERR08G19270 LPERR08G02480 LPERR01G01490 LPERR11G01050 LPERR02G31870 LPERR01G33830 LPERR09G00780 LPERR06G22900 LPERR09G12890 LPERR05G11340 LPERR04G00310 LPERR05G06890 LPERR09G08710 LPERR06G05730 LPERR03G02880 LPERR12G05050 LPERR01G34120 LPERR11G01500 LPERR06G00230 LPERR10G09920 LPERR12G12450 LPERR08G20240 LPERR09G10890
LPERR11G05150 LPERR07G23070 EPlLPEG00000001330 LPERR05G02770 LPERR03G19500 LPERR03G01390 LPERR12G14420 LPERR01G18160 LPERR03G26340 LPERR04G07790 LPERR11G03100 LPERR01G00550 LPERR01G39150 LPERR09G13240 LPERR12G00850 LPERR04G13540 LPERR08G15940 LPERR04G26180 LPERR12G05290 LPERR01G28760 LPERR11G13400 LPERR01G21860 LPERR03G12180 LPERR02G14230 LPERR10G07190
LPERR05G20650 LPERR04G24780 LPERR07G04690 LPERR09G12660 LPERR06G12830 LPERR04G21510 LPERR12G07660 LPERR07G02200 LPERR12G12430 LPERR08G17820 LPERR11G16350 LPERR06G03680 LPERR07G05390 LPERR11G07890 LPERR12G14570 LPERR02G23490 LPERR05G21930 LPERR05G08140 LPERR07G05680 LPERR04G13820 LPERR02G18540 LPERR06G21450 LPERR12G13250 LPERR07G15430 LPERR07G18720
LPERR07G06440 LPERR02G16930 LPERR11G11860 LPERR10G11800 LPERR06G05710 LPERR11G09100 LPERR01G04570 LPERR03G31320 LPERR07G01810 LPERR08G01450 LPERR07G10190 LPERR07G08290 LPERR04G13730 LPERR01G05280 LPERR01G05640 LPERR08G00870 LPERR01G21270 LPERR07G15880 LPERR10G06500 LPERR06G14390 LPERR11G12260 LPERR10G09800 LPERR04G20380 LPERR03G20730 LPERR04G02460
LPERR02G17580 LPERR09G06660 LPERR06G11410 LPERR04G10060 LPERR06G08540 LPERR06G18600 LPERR06G15890 LPERR09G09540 LPERR10G13260 LPERR12G12770 LPERR08G10170 LPERR04G01920 LPERR03G23820 LPERR09G12840 LPERR02G29820 LPERR04G12770 LPERR02G26720 LPERR06G17980 LPERR06G20640 LPERR11G12380 LPERR10G02350 LPERR05G12320 LPERR03G02000 LPERR05G15680 LPERR03G07610
LPERR03G31780 LPERR02G20910 LPERR04G16820 LPERR04G01370 LPERR01G07910 LPERR08G04810 LPERR02G08960 LPERR03G00240 LPERR05G20790 LPERR02G27430 LPERR11G14890 LPERR07G08520 LPERR02G17360 EPlLPEG00000001094 LPERR01G28080 LPERR06G12400 LPERR09G15050 LPERR03G35100 LPERR04G03960 LPERR10G02130 LPERR07G12220 LPERR02G24160 LPERR01G16840 LPERR01G35790 LPERR05G04760
LPERR03G05960 LPERR11G01780 LPERR04G22130 LPERR04G23010 LPERR08G05050 LPERR07G04700 LPERR08G05410 LPERR04G17590 LPERR02G13780 LPERR04G20880 LPERR02G00980 LPERR01G40260 LPERR12G16000 LPERR03G31810 LPERR01G19180 LPERR05G20570 LPERR03G17410 LPERR06G11640 LPERR07G12600 LPERR07G00540 LPERR05G23330 LPERR10G14530 LPERR03G01290 LPERR12G00240 LPERR03G06260
LPERR03G05030 LPERR07G14530 LPERR02G30720 LPERR07G18880 LPERR02G29680 LPERR07G21490 LPERR06G07120 LPERR08G05920 LPERR05G04410 LPERR02G00360 LPERR12G13060 LPERR10G10880 LPERR08G20520 LPERR02G18460 LPERR10G11540 LPERR01G30920 LPERR04G00140 LPERR12G08850 LPERR03G30590 LPERR05G09590 LPERR02G11340 LPERR03G24580 LPERR07G07860 LPERR07G21190 LPERR07G06570
LPERR03G21850 LPERR03G12490 LPERR03G34360 LPERR06G10660 LPERR05G14730 LPERR11G17490 LPERR06G20970 LPERR03G03980 LPERR12G02830 LPERR02G09130 LPERR12G14810 LPERR02G15890 LPERR06G04150 LPERR02G03970 LPERR09G01320 LPERR01G03760 LPERR07G06560 LPERR06G17110 LPERR04G16150 LPERR11G01240 LPERR11G06310 LPERR02G26350 LPERR04G24860 LPERR11G13700 LPERR07G06190
LPERR11G14060 LPERR01G04330 LPERR08G02300 LPERR01G37100 LPERR02G06760 LPERR05G16150 LPERR05G20710 LPERR02G05810 LPERR04G04840 LPERR03G00830 LPERR06G06440 LPERR03G11660 LPERR12G06130 LPERR09G00240 LPERR01G38780 LPERR04G04450 LPERR03G09360 LPERR05G22570 LPERR08G14710 LPERR01G01800 LPERR06G21360 LPERR06G04010 LPERR05G21210 LPERR11G15270 LPERR03G33950
LPERR12G16140 LPERR06G08820 LPERR01G04480 LPERR02G01340 LPERR12G04170 LPERR05G07140 LPERR03G11440 LPERR03G19590 LPERR03G14520 LPERR03G28570 LPERR06G05920 LPERR09G01890 LPERR03G09470 LPERR09G07540 LPERR07G18240 LPERR09G10810 LPERR11G06300 LPERR03G14860 LPERR11G14780 LPERR11G08770 LPERR01G16700 LPERR08G10330 LPERR04G18250 LPERR04G19580 LPERR07G05160
LPERR11G00380 LPERR07G05450 LPERR12G00440 LPERR11G10040 LPERR01G10360 LPERR07G04340 LPERR04G12490 LPERR11G14230 LPERR05G03670 EPlLPEG00000001875 LPERR02G25030 LPERR09G05080 LPERR02G04400 LPERR12G13040 LPERR11G17130 LPERR10G02540 LPERR03G19260 LPERR05G14110 LPERR02G23670 LPERR02G30090 LPERR08G19640 LPERR02G20560 LPERR05G04220 LPERR05G09400 LPERR09G09080
LPERR08G03950 LPERR10G11160 LPERR01G06420 LPERR04G00090 LPERR09G14530 LPERR01G32150 LPERR10G12300 LPERR05G02230 LPERR02G30850 LPERR10G07570 LPERR02G11360 LPERR09G08640 LPERR03G04360 LPERR04G17440 LPERR07G08140 LPERR01G23260 LPERR01G22730 LPERR06G22360 LPERR01G19370 LPERR07G18810 LPERR06G13730 LPERR11G11060 LPERR06G08660 LPERR04G17500 LPERR02G06490
LPERR05G08510 LPERR12G10340 LPERR06G02780 LPERR03G30260 LPERR06G09260 LPERR03G11770 LPERR06G08530 LPERR10G13710 LPERR06G08080 LPERR09G11880 LPERR01G09220 LPERR10G10260 LPERR08G08320 LPERR12G13110 LPERR08G03060 LPERR01G27670 LPERR03G32560 LPERR11G11010 LPERR12G01210 LPERR05G02460 LPERR04G12400 LPERR08G05450 LPERR01G08100 LPERR10G13500 LPERR07G04310
LPERR01G06580 LPERR02G06460 LPERR06G08120 LPERR07G04400 LPERR08G09910 LPERR08G16140 LPERR01G11000 LPERR02G05180 LPERR07G21160 LPERR07G22910 LPERR03G00600 LPERR02G05870 LPERR11G15010 LPERR05G01470 LPERR07G11340 LPERR08G12180 LPERR01G20000 LPERR06G18480 LPERR03G14870 LPERR04G01970 LPERR07G14080 LPERR03G34640 LPERR12G10660 EPlLPEG00000001049 LPERR01G26810
LPERR01G16650 LPERR01G08140 LPERR08G03710 LPERR04G20240 LPERR03G14170 LPERR11G12610 LPERR09G08330 LPERR01G26560 LPERR12G02170 LPERR05G08830 LPERR07G02170 LPERR10G07430 LPERR07G07140 LPERR08G19070 EPlLPEG00000001912 LPERR11G08800 LPERR03G18770 LPERR08G02250 LPERR03G12630 LPERR01G32600 LPERR06G03280 LPERR12G15830 LPERR04G25200 LPERR05G09070 LPERR12G09880
LPERR01G12840 LPERR03G33510 LPERR07G15720 LPERR06G05500 LPERR08G19390 LPERR09G13900 LPERR03G08530 LPERR07G21590 LPERR10G13660 LPERR05G02380 LPERR08G07360 LPERR03G05650 LPERR12G06160 LPERR06G06960 LPERR01G35700 LPERR03G19670 LPERR09G02770 LPERR02G04700 LPERR11G05340 LPERR03G17670 LPERR11G16710 LPERR03G25880 LPERR09G01980 LPERR12G11690 LPERR04G07080
LPERR12G03030 LPERR01G39940 LPERR02G21290 LPERR02G31050 LPERR03G01450 LPERR01G01560 LPERR10G04520 LPERR05G12040 LPERR05G02330 LPERR04G00380 LPERR02G04350 LPERR03G04290 LPERR08G18110 LPERR06G05400 LPERR04G04700 LPERR09G00980 LPERR01G33060 LPERR06G06820 LPERR07G02190 LPERR05G00350 LPERR03G31990 LPERR01G12110 LPERR12G01410 LPERR06G17640 LPERR02G27700
LPERR11G20390 LPERR04G08350 LPERR07G06170 LPERR12G14290 LPERR03G14380 LPERR01G01720 LPERR05G16590 LPERR08G01060 LPERR01G06340 LPERR06G07820 LPERR12G04110 LPERR01G35600 LPERR03G05840 LPERR05G04850 LPERR05G16990 LPERR02G21890 LPERR12G03920 LPERR07G13110 LPERR10G13780 LPERR01G19670 LPERR03G27740 LPERR01G03200 LPERR06G07690 LPERR02G04800 LPERR07G12390
LPERR05G16550 LPERR01G39510 LPERR08G06800 LPERR06G00270 LPERR06G05820 LPERR03G31670 LPERR01G09340 LPERR02G02820 LPERR11G06050 LPERR02G29830 LPERR09G06920 LPERR05G17700 LPERR05G12160 LPERR03G32770 EPlLPEG00000001803 LPERR03G02470 LPERR06G07280 LPERR01G01740 LPERR12G16300 LPERR12G00430 LPERR07G08430 LPERR01G05730 LPERR09G13110 LPERR12G11320 LPERR12G07920
LPERR05G19150 LPERR09G10750 LPERR01G31890 LPERR06G06540 LPERR02G05930 LPERR01G14980 LPERR01G31860 LPERR09G12970 LPERR02G06930 LPERR12G00260 LPERR06G09080 LPERR12G09590 LPERR11G17180 LPERR01G19640 LPERR12G05580 LPERR07G21130 LPERR03G13530 LPERR02G24550 LPERR08G06110 LPERR11G15930 LPERR08G08520 LPERR03G09720 LPERR05G02270 LPERR11G17150 LPERR04G06940
LPERR07G18570 LPERR01G23940 LPERR03G02350 LPERR03G28100 LPERR08G01380 LPERR12G01500 LPERR06G22640 LPERR04G20960 LPERR06G08270 LPERR02G17730 LPERR07G23340 LPERR12G06550 LPERR09G10230 LPERR06G13200 LPERR11G02920 LPERR07G20560 LPERR03G22790 LPERR11G05650 LPERR08G13510 LPERR06G23690 LPERR08G00810 LPERR09G01630 LPERR05G15130 LPERR11G10770 LPERR11G01390
LPERR10G01290 LPERR03G35630 LPERR01G23210 LPERR07G03290 LPERR04G23190 LPERR01G35130 LPERR06G05470 LPERR10G07680 LPERR03G31840 LPERR08G02240 LPERR08G10480 LPERR06G17320 LPERR08G20370 LPERR05G04250 LPERR04G12010 LPERR08G02020 LPERR03G35540 LPERR07G03580 LPERR04G21030 LPERR01G38660 LPERR01G27370 LPERR12G06520 LPERR02G15020 LPERR11G19210 LPERR12G02210
LPERR08G18860 LPERR03G06470 LPERR04G07510 LPERR08G19850 LPERR07G19060 LPERR01G01590 LPERR07G17060 LPERR02G04340 LPERR03G33740 LPERR06G00070 LPERR01G40120 LPERR10G14480 LPERR05G22550 LPERR12G12560 LPERR03G23970 LPERR10G09330 LPERR01G04290 LPERR01G20420 LPERR09G10030 LPERR08G12870 LPERR08G13910 LPERR09G09270 LPERR04G08130 LPERR05G14300 LPERR04G21130
